Organism: Porphyromonas levii. Proteins placed by automatic annotation (unreviewed entries).

Sub-pathway: AMP from IMP
Step 1 of 2: adenylosuccinate synthase (EC 6.3.4.4). Genes: purA (E4P47_05880, A0A4Y8WQS6)
  IMP + L-aspartate + GTP = N(6)-(1,2-dicarboxyethyl)-AMP + GDP + phosphate + 2 H(+) [RHEA:15753]
Step 2 of 2: adenylosuccinate lyase (EC 4.3.2.2). Genes: purB (E4P47_00215, A0A4Y8WTI9)
  (2S)-2-[5-amino-1-(5-phospho-beta-D-ribosyl)imidazole-4-carboxamido]succinate = 5-amino-1-(5-phospho-beta-D-ribosyl)imidazole-4-carboxamide + fumarate [RHEA:23920]
  N(6)-(1,2-dicarboxyethyl)-AMP = fumarate + AMP [RHEA:16853]

Pathway: AMP biosynthesis via de novo pathway (purine metabolism) in Porphyromonas levii.
